External stimuli response > virus > virus movement > plasmodesmal protein (PDLP)
Solanum lycopersicum, MapMan bin assignment (MapMan store resource 539)

Identifier: 26.11.1.1
Parent bin: External stimuli response > virus > virus movement

Genes assigned to this bin (8):
- LOC101247660 (plasmodesmata-located protein 8)
- LOC101253646 (plasmodesmata-located protein 7)
- LOC101261625 (plasmodesmata-located protein 7-like)
- LOC101264067 (plasmodesmata-located protein 2-like)
- LOC101264942 (plasmodesmata-located protein 3)
- LOC101265202 (plasmodesmata-located protein 2)
- Solyc04g007950
- Solyc05g055930
